Organism: Sandaracinus amylolyticus DSM 53668, genome GCF_000737325.1 (Myxococcota); 33 of 33 orthologous groups of one pathway present.

- RplA, Ribosomal protein L1 (COG0081): DB32_RS13155 (WP_053232784.1, 236 aa)
- RplB, Ribosomal protein L2 (COG0090): DB32_RS38200 (WP_053237588.1, 275 aa)
- RplC, Ribosomal protein L3 (COG0087): DB32_RS20900 (WP_053234415.1, 225 aa)
- RplD, Ribosomal protein L4 (COG0088): DB32_RS38210 (WP_053237590.1, 209 aa)
- RplE, Ribosomal protein L5 (COG0094): DB32_RS38155 (WP_053237580.1, 184 aa)
- RplF, Ribosomal protein L6P/L9E (COG0097): DB32_RS38140 (WP_053237577.1, 202 aa)
- RplI, Ribosomal protein L9 (COG0359): DB32_RS25870 (WP_275935489.1, 151 aa)
- RplJ, Ribosomal protein L10 (COG0244): DB32_RS13150 (WP_053232782.1, 187 aa)
- RplK, Ribosomal protein L11 (COG0080): DB32_RS13160 (WP_053232785.1, 146 aa)
- RplL, Ribosomal protein L7/L12 (COG0222): DB32_RS13145 (WP_275935470.1, 128 aa), DB32_RS50120 (WP_157070454.1, 113 aa)
- RplM, Ribosomal protein L13 (COG0102): DB32_RS15165 (WP_053233173.1, 148 aa)
- RplN, Ribosomal protein L14 (COG0093): DB32_RS38165 (WP_053237582.1, 122 aa)
- RplO, Ribosomal protein L15 (COG0200): DB32_RS38120 (WP_053237573.1, 183 aa)
- RplP, Ribosomal protein L16/L10AE (COG0197): DB32_RS38180 (WP_053237584.1, 138 aa)
- RplQ, Ribosomal protein L17 (COG0203): DB32_RS38075 (WP_075097724.1, 162 aa)
- RplR, Ribosomal protein L18 (COG0256): DB32_RS38135 (WP_053237576.1, 118 aa)
- RplS, Ribosomal protein L19 (COG0335): DB32_RS19380 (WP_053233996.1, 126 aa)
- RplT, Ribosomal protein L20 (COG0292): DB32_RS22555 (WP_053234710.1, 114 aa)
- RplU, Ribosomal protein L21 (COG0261): DB32_RS02495 (WP_053230804.1, 102 aa)
- RplV, Ribosomal protein L22 (COG0091): DB32_RS38190 (WP_053237586.1, 114 aa)
- RplW, Ribosomal protein L23 (COG0089): DB32_RS38205 (WP_053237589.1, 96 aa)
- RplX, Ribosomal protein L24 (COG0198): DB32_RS38160 (WP_053237581.1, 104 aa)
- RplY, Ribosomal protein L25 (general stress protein Ctc) (COG1825): DB32_RS25890 (WP_075097627.1, 220 aa)
- RpmA, Ribosomal protein L27 (COG0211): DB32_RS02500 (WP_053230805.1, 95 aa)
- RpmB, Ribosomal protein L28 (COG0227): DB32_RS44350 (WP_075097569.1, 63 aa)
- RpmC, Ribosomal protein L29 (COG0255): DB32_RS38175 (WP_053237583.1, 70 aa)
- RpmD, Ribosomal protein L30/L7E (COG1841): DB32_RS38125 (WP_053237574.1, 64 aa)
- RpmE, Ribosomal protein L31 (COG0254): DB32_RS38035 (WP_053237557.1, 93 aa)
- RpmF, Ribosomal protein L32 (COG0333): DB32_RS19015 (WP_053233882.1, 65 aa)
- RpmG, Ribosomal protein L33 (COG0267): DB32_RS13180 (WP_053232790.1, 50 aa), DB32_RS25725 (WP_053235288.1, 53 aa)
- RpmH, Ribosomal protein L34 (COG0230): DB32_RS27215 (WP_053235561.1, 49 aa)
- RpmI, Ribosomal protein L35 (COG0291): DB32_RS22560 (WP_053234711.1, 67 aa)
- RpmJ, Ribosomal protein L36 (COG0257): DB32_RS38100 (WP_053237569.1, 37 aa)

Pathway or system: Ribosome 50S subunit.
